Fatty acid synthesis in Jannaschia rubra CECT 5088
Subsystem of EMBL GEMs Jannaschia rubra CECT 5088, a genome-scale metabolic model of Jannaschia rubra CECT 5088. It holds 4 reactions and 2 genes.
The model file names no subsystems; reactions are grouped by the subsystem or pathway that their identifiers have in BiGG, VMH, KEGG or MetaCyc, so a group may be only a fragment of its pathway.

- 3 H+ + Malonyl-[acyl-carrier protein] + 2 Nicotinamide adenine dinucleotide phosphate - reduced + Octadecanoyl-ACP (n-C18:0ACP) → Acyl carrier protein + CO2 + H2O + 2 Nicotinamide adenine dinucleotide phosphate + Eicosanoyl-ACP (n-C20:0) in the cytosol. Fatty acid biosynthesis (n-C20:0), no gene assigned.
- Acetyl-CoA + 23 H+ + 8 Malonyl-CoA + 16 Nicotinamide adenine dinucleotide phosphate - reduced → 8 CO2 + 9 Coenzyme A + 7 H2O + 16 Nicotinamide adenine dinucleotide phosphate + Octadecanoate (n-C18:0) in the cytosol. B-ketoacyl synthetase (octadecanoate) (EC 2.3.1.41), encoded by WP_055682493.1 and WP_055683512.1.
- Acetyl-CoA + 22 H+ + 8 Malonyl-CoA + 15 Nicotinamide adenine dinucleotide phosphate - reduced → 8 CO2 + 9 Coenzyme A + 7 H2O + 15 Nicotinamide adenine dinucleotide phosphate + Octadecenoate (n-C18:1) in the cytosol. B-ketoacyl synthetase (n-C18:1), encoded by WP_055682493.1 and WP_055683512.1.
- Acetyl-CoA + 19 H+ + 7 Malonyl-CoA + 13 Nicotinamide adenine dinucleotide phosphate - reduced → 7 CO2 + 8 Coenzyme A + 6 H2O + Hexadecenoate (n-C16:1) + 13 Nicotinamide adenine dinucleotide phosphate in the cytosol. B-ketoacyl synthetase (n-C16:1), encoded by WP_055682493.1 and WP_055683512.1.

Genes: WP_055682493.1, WP_055683512.1